One subsystem of AGORA2 Pseudomonas alcaliphila 34, a genome-scale metabolic model of Pseudomonas alcaliphila 34, version 2.01: 9 reactions and 13 genes.
Reactions are grouped by the subsystem they have in other AGORA2 strains.

1. Adenosine phosphosulfate reductase (Menaquinol), EC 1.8.4.8
   Menaquinol 8 + Phosphoadenosine phosphosulfate → 2 proton + Menaquinone 8 + adenosine 3,5-bismonophosphate(4-) + Sulfite  (cytoplasm)
   Genes: 1248438.3.2201_12.peg

2. sulfite reductase (NADPH2), EC 1.8.1.2
   5 proton + 3 Nicotinamide adenine dinucleotide phosphate - reduced + Sulfite → 3 Water + Hydrogen sulfide + 3 Nicotinamide adenine dinucleotide phosphate  (cytoplasm)
   Genes: 1248438.3.2355_14.peg or 1248438.3.67_14.peg

3. Thiosulfate thiol sulfurtransferase
   2 Reduced glutathione + thiosulfate(2-) ⇌ Oxidized glutathione + Hydrogen sulfide + Sulfite  (cytoplasm)
   Genes: g.25866.CDS.3658

4. Thiosulfate Sulfurtransferase, EC 2.8.1.1
   hydrogen cyanide + thiosulfate(2-) ⇌ proton + Sulfite + thiocyanate  (cytoplasm)
   Genes: g.25866.CDS.239

5. Sulfate adenyltransferase, EC 2.7.7.4
   ATP + GTP + Water + sulfate → 5-adenylyl sulfate(2-) + GDP + hydrogenphosphate + Diphosphate  (cytoplasm)
   Genes: 1248438.3.peg.4492 or 1248438.3.peg.4493

6. Taurine dioxygenase, EC 1.14.11.17
   2-Oxoglutarate + O2 + Taurine → Aminoacetaldehyde + Carbon dioxide + proton + Sulfite + Succinate  (cytoplasm)
   Genes: g.25866.CDS.2512

7. FMN-dependent monooxygenase taurine
   Reduced FMN + O2 + Taurine → Aminoacetaldehyde + FMN + Water + proton + Sulfite  (cytoplasm)
   Genes: g.25866.CDS.1492

8. AMP,sulfite:thioredoxin-disulfide oxidoreductase(adenosine-5-phosphosulfate-forming), EC 1.8.4.10
   Water + Phosphoadenosine phosphosulfate + Reduced thioredoxin → AMP + 2 proton + hydrogenphosphate + Sulfite + Oxidized thioredoxin  (cytoplasm)
   Genes: g.25866.CDS.2926 and unknown gene

9. Thioredoxin reductase (EC 1.8.1.9)
   proton + Nicotinamide adenine dinucleotide phosphate - reduced + Oxidized thioredoxin ⇌ Nicotinamide adenine dinucleotide phosphate + Reduced thioredoxin  (cytoplasm)
   Genes: g.25866.CDS.2282 or g.25866.CDS.3071 or g.25866.CDS.2797

Genes: 1248438.3.2201_12.peg, g.25866.CDS.2926, 1248438.3.peg.4492, 1248438.3.peg.4493, 1248438.3.2355_14.peg, 1248438.3.67_14.peg, g.25866.CDS.2512, g.25866.CDS.1492, g.25866.CDS.239, g.25866.CDS.2282, g.25866.CDS.3071, g.25866.CDS.2797, g.25866.CDS.3658

Subsystem: Sulfur metabolism